Pathway: RNA degradation - Lactiplantibacillus paraplantarum
KEGG pathway lpx03018
Organism: Lactiplantibacillus paraplantarum (Prokaryotes > Bacteria > Bacilli > Lactiplantibacillus)
Projected from a reference pathway through KEGG orthologs, so not all of it need apply to this organism.
Class: Genetic Information Processing > Folding, sorting and degradation

The correct processing, quality control and turnover of cellular RNA molecules are critical to many aspects in the expression of genetic information. In eukaryotes, two major pathways of mRNA decay exist and both pathways are initiated by poly(A) shortening of the mRNA. In the 5' to 3' pathway, this is followed by decapping which then permits the 5' to 3' exonucleolytic degradation of transcripts. In the 3' to 5' pathway, the exosome, a large multisubunit complex, plays a key role. The exosome exists in archaeal cells, too. In bacteria, endoribonuclease E, a key enzyme involved in RNA decay and processing, organizes a protein complex called degradosome. RNase E or R interacts with the phosphate-dependent exoribonuclease polynucleotide phosphorylase, DEAD-box helicases, and additional factors in the RNA-degrading complex.

## Genes
- eno (ASU28_04610): enolase [K01689; EC 4.2.1.11]
- ASU28_04635: ribonuclease R [K12573; EC 3.1.13.1]
- ASU28_02375: RNA helicase [K05592; EC 5.6.2.7]
- ASU28_01315: ATP-dependent DNA helicase RecQ [K03654; EC 5.6.2.4]
- ASU28_02335: transcription termination factor Rho [K03628]
- ASU28_09965: ribonuclease Y [K18682; EC 3.1.-.-]
- ASU28_09140: Zn-dependent hydrolase [K12574; EC 3.1.-.-]
- ASU28_09290: ribonuclease J [K12574; EC 3.1.-.-]
- ASU28_08340: ATP-dependent 6-phosphofructokinase [K00850; EC 2.7.1.11]
- dnaK (ASU28_08770): Fe-S protein assembly chaperone HscA [K04043]
- groEL (ASU28_04335): molecular chaperone GroEL [K04077; EC 5.6.1.7]
- ASU28_07845: polyphosphate kinase [K00937; EC 2.7.4.1]
